Transport, Inner Membrane in Lawsonella clevelandensis X1036
Subsystem of EMBL GEMs Lawsonella clevelandensis X1036, a genome-scale metabolic model of Lawsonella clevelandensis X1036. It holds 41 reactions and 11 genes.
The model file names no subsystems; reactions are grouped by the subsystem or pathway that their identifiers have in BiGG, VMH, KEGG or MetaCyc, so a group may be only a fragment of its pathway.

reaction | equation | compartment | EC | gene rule | PMID
2AGPE120tipp: 2-Acyl-sn-glycero-3-phosphoethanolamine (n-C12:0) transporter via facilitated diffusion (periplasm) | 2-Acyl-sn-glycero-3-phosphoethanolamine (n-C12:0) [periplasm] -> 2-Acyl-sn-glycero-3-phosphoethanolamine (n-C12:0) [cytosol] | several | - | - | -
2AGPE140tipp: 2-Acyl-sn-glycero-3-phosphoethanolamine (n-C14:0) transporter via facilitated diffusion (periplasm) | 2-Acyl-sn-glycero-3-phosphoethanolamine (n-C14:0) [periplasm] -> 2-Acyl-sn-glycero-3-phosphoethanolamine (n-C14:0) [cytosol] | several | - | - | -
2AGPE141tipp: 2-Acyl-sn-glycero-3-phosphoethanolamine (n-C14:1) transporter via facilitated diffusion (periplasm) | 2-Acyl-sn-glycero-3-phosphoethanolamine (n-C14:1) [periplasm] -> 2-Acyl-sn-glycero-3-phosphoethanolamine (n-C14:1) [cytosol] | several | - | - | -
2AGPE160tipp: 2-Acyl-sn-glycero-3-phosphoethanolamine (n-C16:0) transporter via facilitated diffusion (periplasm) | 2-Acyl-sn-glycero-3-phosphoethanolamine (n-C16:0) [periplasm] -> 2-Acyl-sn-glycero-3-phosphoethanolamine (n-C16:0) [cytosol] | several | - | - | -
2AGPE161tipp: 2-Acyl-sn-glycero-3-phosphoethanolamine (n-C16:1) transporter via facilitated diffusion (periplasm) | 2-Acyl-sn-glycero-3-phosphoethanolamine (n-C16:1) [periplasm] -> 2-Acyl-sn-glycero-3-phosphoethanolamine (n-C16:1) [cytosol] | several | - | - | -
2AGPE180tipp: 2-Acyl-sn-glycero-3-phosphoethanolamine (n-C18:0) transporter via facilitated diffusion (periplasm) | 2-Acyl-sn-glycero-3-phosphoethanolamine (n-C18:0) [periplasm] -> 2-Acyl-sn-glycero-3-phosphoethanolamine (n-C18:0) [cytosol] | several | - | - | -
2AGPE181tipp: 2-Acyl-sn-glycero-3-phosphoethanolamine (n-C18:1) transporter via facilitated diffusion (periplasm) | 2-Acyl-sn-glycero-3-phosphoethanolamine (n-C18:1) [periplasm] -> 2-Acyl-sn-glycero-3-phosphoethanolamine (n-C18:1) [cytosol] | several | - | - | -
2AGPG180tipp: 2-Acyl-sn-glycero-3-phosphoglycerol (n-C18:0) transporter via facilitated diffusion (periplasm) | 2-Acyl-sn-glycero-3-phosphoglycerol (n-C18:0) [periplasm] -> 2-Acyl-sn-glycero-3-phosphoglycerol (n-C18:0) [cytosol] | several | - | - | -
CELBpts: Cellobiose transport via PEPPyr PTS | Phosphoenolpyruvate [cytosol] + Cellobiose [extracellular space] -> Pyruvate [cytosol] + 6pgg c [cytosol] | several | - | - | -
FALDtpp: Formaldehyde transport via diffusion (periplasm) | Formaldehyde [periplasm] <-> Formaldehyde [cytosol] | several | - | none (spontaneous) | -
FE2Gabcpp: Iron (II) transport via ABC system (GTP) (periplasm) | GTP [cytosol] + H2O [cytosol] + Fe2+ [periplasm] -> Fe2+ [cytosol] + GDP [cytosol] + H+ [cytosol] + Phosphate [cytosol] | several | - | era [WP_053962440_1] | -
FE3Gabcpp: Iron (III) transport via ABC system (GTP) (periplasm) | GTP [cytosol] + H2O [cytosol] + Fe3+ [periplasm] -> Fe3+ [cytosol] + GDP [cytosol] + H+ [cytosol] + Phosphate [cytosol] | several | - | era [WP_053962440_1] | -
FEENTER2tpp: Enterochelin transport2 via ABC system periplasm | ATP [cytosol] + Enterochelin [cytosol] + H2O [cytosol] -> ADP [cytosol] + H+ [cytosol] + Phosphate [cytosol] + Enterochelin [periplasm] | several | - | - | -
FEROXEFEabcpp: Ferrioxamine E fe transport via ABC system periplasm | ATP [cytosol] + H2O [cytosol] + Ferrioxamine-E-fe [periplasm] -> ADP [cytosol] + H+ [cytosol] + Phosphate [cytosol] + Ferrioxamine-E-fe [cytosol] | several | - | - | -
FEROXEtpp: Ferrioxamine E facilitated transport periplasm | Ferrioxamine-E [periplasm] <-> Ferrioxamine-E [cytosol] | several | - | - | -
G3PGabcpp: Sn-glycerol-3-phosphoglycerol transport via ABC system (periplasm) | ATP [cytosol] + H2O [cytosol] + Glycerophosphoglycerol [periplasm] -> ADP [cytosol] + Glycerophosphoglycerol [cytosol] + H+ [cytosol] + Phosphate [cytosol] | several | - | - | -
GLYC3Pt6pp: Glycerol-3-phosphate : phosphate antiporter (periplasm) | Phosphate [cytosol] + Glycerol 3-phosphate [periplasm] -> Glycerol 3-phosphate [cytosol] + Phosphate [periplasm] | several | - | IY73_RS05615 [WP_053962718_1] | -
H2Otpp: H2O transport via diffusion (periplasm) | H2O [periplasm] <-> H2O [cytosol] | several | - | none (spontaneous) | -
INOSTt4pp: Na+/myo-inositol symporter (periplasm) | Myo-Inositol [periplasm] + Sodium [periplasm] -> Myo-Inositol [cytosol] + Sodium [cytosol] | several | - | IY73_RS00980 [WP_053978680_1] | -
PE120abcpp: Phosphatidylethanolamine transport via ABC system (n-C12:0, periplasm) | ATP [cytosol] + H2O [cytosol] + Phosphatidylethanolamine (didodecanoyl, n-C12:0) [cytosol] -> ADP [cytosol] + H+ [cytosol] + Phosphate [cytosol] + Phosphatidylethanolamine (didodecanoyl, n-C12:0) [periplasm] | several | - | IY73_RS06215 [WP_053962322_1] or IY73_RS02125 [WP_053978753_1] | -
PE140abcpp: Phosphatidylethanolamine transport via ABC system (n-C14:0, periplasm) | ATP [cytosol] + H2O [cytosol] + Phosphatidylethanolamine (ditetradecanoyl, n-C14:0) [cytosol] -> ADP [cytosol] + H+ [cytosol] + Phosphate [cytosol] + Phosphatidylethanolamine (ditetradecanoyl, n-C14:0) [periplasm] | several | - | IY73_RS06215 [WP_053962322_1] or IY73_RS02125 [WP_053978753_1] | -
PE141abcpp: Phosphatidylethanolamine transport via ABC system (n-C14:1, periplasm) | ATP [cytosol] + H2O [cytosol] + Phosphatidylethanolamine (ditetradec-7-enoyl, n-C14:1) [cytosol] -> ADP [cytosol] + H+ [cytosol] + Phosphate [cytosol] + Phosphatidylethanolamine (ditetradec-7-enoyl, n-C14:1) [periplasm] | several | - | IY73_RS06215 [WP_053962322_1] or IY73_RS02125 [WP_053978753_1] | -
PE160abcpp: Phosphatidylethanolamine transport via ABC system (n-C16:0, periplasm) | ATP [cytosol] + H2O [cytosol] + Phosphatidylethanolamine (dihexadecanoyl, n-C16:0) [cytosol] -> ADP [cytosol] + H+ [cytosol] + Phosphate [cytosol] + Phosphatidylethanolamine (dihexadecanoyl, n-C16:0) [periplasm] | several | - | IY73_RS06215 [WP_053962322_1] or IY73_RS02125 [WP_053978753_1] | -
PE161abcpp: Phosphatidylethanolamine transport via ABC system (n-C16:1, periplasm) | ATP [cytosol] + H2O [cytosol] + Phosphatidylethanolamine (dihexadec-9enoyl, n-C16:1) [cytosol] -> ADP [cytosol] + H+ [cytosol] + Phosphate [cytosol] + Phosphatidylethanolamine (dihexadec-9enoyl, n-C16:1) [periplasm] | several | - | IY73_RS06215 [WP_053962322_1] or IY73_RS02125 [WP_053978753_1] | -
PE180abcpp: Phosphatidylethanolamine transport via ABC system (n-C18:0, periplasm) | ATP [cytosol] + H2O [cytosol] + Phosphatidylethanolamine (dioctadecanoyl, n-C18:0) [cytosol] -> ADP [cytosol] + H+ [cytosol] + Phosphate [cytosol] + Phosphatidylethanolamine (dioctadecanoyl, n-C18:0) [periplasm] | several | - | IY73_RS06215 [WP_053962322_1] or IY73_RS02125 [WP_053978753_1] | -
PE181abcpp: Phosphatidylethanolamine transport via ABC system (n-C18:1, periplasm) | ATP [cytosol] + H2O [cytosol] + Phosphatidylethanolamine (dioctadec-11-enoyl, n-C18:1) [cytosol] -> ADP [cytosol] + H+ [cytosol] + Phosphate [cytosol] + Phosphatidylethanolamine (dioctadec-11-enoyl, n-C18:1) [periplasm] | several | - | IY73_RS06215 [WP_053962322_1] or IY73_RS02125 [WP_053978753_1] | -
PG180abcpp: Phosphatidylglycerol transport via ABC system (n-C18:0, periplasm) | ATP [cytosol] + H2O [cytosol] + Phosphatidylglycerol (dioctadecanoyl, n-C18:0) [cytosol] -> ADP [cytosol] + H+ [cytosol] + Phosphate [cytosol] + Phosphatidylglycerol (dioctadecanoyl, n-C18:0) [periplasm] | several | - | IY73_RS06215 [WP_053962322_1] or IY73_RS02125 [WP_053978753_1] | -
PHEMEabcpp: Protoheme transport via ABC system (periplasm) | ATP [cytosol] + H2O [cytosol] + Protoheme [cytosol] -> ADP [cytosol] + H+ [cytosol] + Phosphate [cytosol] + Protoheme [periplasm] | several | 3.6.3.41 | - | -
PPAt4pp: Na+/Propionate symporter (periplasm) | Sodium [periplasm] + Propionate (n-C3:0) [periplasm] -> Sodium [cytosol] + Propionate (n-C3:0) [cytosol] | several | - | putP [WP_053961559_1] | -
PROt2rpp: L-proline reversible transport via proton symport (periplasm) | H+ [periplasm] + L-Proline [periplasm] <-> H+ [cytosol] + L-Proline [cytosol] | several | - | - | -
PROt4pp: Na+/Proline-L symporter (periplasm) | Sodium [periplasm] + L-Proline [periplasm] -> Sodium [cytosol] + L-Proline [cytosol] | several | - | putP [WP_053961559_1] | -
TARTRDtpp: D Tartrate facilitated transport periplasm | D-tartrate [periplasm] <-> D-tartrate [cytosol] | several | - | - | -
TOLtpp: Toluene transport via diffusion | Toluene [periplasm] <-> Toluene [cytosol] | several | - | - | -
ARBabcpp: L-arabinose transport via ABC system (periplasm) | ATP [cytosol] + H2O [cytosol] + L-Arabinose [periplasm] -> ADP [cytosol] + L-Arabinose [cytosol] + H+ [cytosol] + Phosphate [cytosol] | several | 3.6.3.17 | - | -
ARBt3ipp: L-arabinose transport via proton antiport (periplasm) | L-Arabinose [cytosol] + H+ [periplasm] -> H+ [cytosol] + L-Arabinose [periplasm] | several | - | IY73_RS05955 [WP_053962280_1] | -
GTHRDabc2pp: Glutathione export via ABC system (cytoplasm to periplasm) | ATP [cytosol] + Reduced glutathione [cytosol] + H2O [cytosol] -> ADP [cytosol] + H+ [cytosol] + Phosphate [cytosol] + Reduced glutathione [periplasm] | several | - | - | -
GTHRDabcpp: Reduced glutathione via ABC system (periplasm) | ATP [cytosol] + H2O [cytosol] + Reduced glutathione [periplasm] -> ADP [cytosol] + Reduced glutathione [cytosol] + H+ [cytosol] + Phosphate [cytosol] | several | - | IY73_RS04645 [WP_053962068_1] and IY73_RS04655 [WP_053978966_1] and IY73_RS04650 [WP_082346571_1] and IY73_RS04660 [WP_082346572_1] | -
LCTSt3ipp: Lactose transport via proton aniport (periplasm) | Lactose [cytosol] + H+ [periplasm] -> H+ [cytosol] + Lactose [periplasm] | several | - | IY73_RS05955 [WP_053962280_1] | -
LCTStpp: Lactose transport via proton symport (periplasm) | H+ [periplasm] + Lactose [periplasm] <-> H+ [cytosol] + Lactose [cytosol] | several | - | - | -
MELIBt2pp: Melibiose transport in via symport (periplasm) | H+ [periplasm] + Melibiose [periplasm] -> H+ [cytosol] + Melibiose [cytosol] | several | - | - | -
MELIBt3ipp: Melibiose transport in via antiport (periplasm) | Melibiose [cytosol] + H+ [periplasm] -> H+ [cytosol] + Melibiose [periplasm] | several | - | IY73_RS05955 [WP_053962280_1] | -

Genes: IY73_RS05955, era, IY73_RS05615, IY73_RS04645, IY73_RS04655, IY73_RS04650, IY73_RS04660, IY73_RS00980, IY73_RS06215, IY73_RS02125, putP